Putative Transporters in Alcanivorax pacificus W11 5
Subsystem of EMBL GEMs Alcanivorax pacificus W11 5, a genome-scale metabolic model of Alcanivorax pacificus W11 5. It holds 3 reactions and 1 gene.
The model file names no subsystems; reactions are grouped by the subsystem or pathway that their identifiers have in BiGG, VMH, KEGG or MetaCyc, so a group may be only a fragment of its pathway.

- 3-hydroxycinnamic acid [extracellular space] + H+ [extracellular space] <=> 3-hydroxycinnamic acid [cytosol] + H+ [cytosol]. 3-hydroxycinnamic acid transport via proton symport, reversible, no gene assigned.
- 3-(3-hydroxy-phenyl)propionate [extracellular space] + H+ [extracellular space] <=> 3-(3-hydroxy-phenyl)propionate [cytosol] + H+ [cytosol]. 3-(3-hydroxyphenyl)propionate transport via proton symport, reversible, no gene assigned.
- H+ [extracellular space] + Phenylpropanoate [extracellular space] <=> H+ [cytosol] + Phenylpropanoate [cytosol]. 3-phenylpropionate transport via proton symport, reversible, encoded by WP_035204297.1.